Target: B5DF98
Organism: Rattus norvegicus (translated from human by orthology)
Identifier: B5DF98

Regulation collected from pathway and interaction resources:
Phosphorylation at Ser337 by F7FJ32 [KEA, PhosphoSite, SIGNOR, dbPTM; PMID 12392720, 12761204, 12761205, 18691976, 19369195, 19690332]; Prkaca [HPRD, KEA; PMID 12392720, 18691976, 12761204]; Sgk2 [KEA; PMID 12392720, 12761204]; Sgk3 [KEA; PMID 12392720, 12761204]